Organism: Candidatus Fukatsuia symbiotica 5D, genome GCF_003122425.1 (Gammaproteobacteria); 1 of 4 orthologous groups of one pathway present.

- ProC, Pyrroline-5-carboxylate reductase (COG0345; EC 1.5.1.2): CCS41_RS11385 (WP_072551011.1, 274 aa)
  (1) L-proline + NAD(+) = (S)-1-pyrroline-5-carboxylate + NADH + 2 H(+). (2) L-proline + NADP(+) = (S)-1-pyrroline-5-carboxylate + NADPH + 2 H(+)
Not found in this genome: ProB (COG0263), ProA (COG0014), OCDMu (COG2423)

Pathway or system: Proline biosynthesis.
